Metabolic network rhea_DEIRA of Deinococcus radiodurans (strain ATCC 13939 / DSM 20539 / JCM 16871 / CCUG 27074 / LMG 4051 / NBRC 15346 / NCIMB 9279 / VKM B-1422 / R1): one group of reactions.

- 4-hydroxy-3-methylbut-2-enyl diphosphate reductase: 2 oxidized [2Fe-2S]-[ferredoxin] + isopentenyl diphosphate + H2O <=> 2 reduced [2Fe-2S]-[ferredoxin] + (2E)-4-hydroxy-3-methylbut-2-enyl diphosphate [generic compartment 1]. Genes: ispH
- 4-hydroxy-3-methylbut-2-enyl diphosphate reductase: 2 oxidized [2Fe-2S]-[ferredoxin] + dimethylallyl diphosphate + H2O <=> 2 reduced [2Fe-2S]-[ferredoxin] + (2E)-4-hydroxy-3-methylbut-2-enyl diphosphate [generic compartment 1]. Genes: ispH
- (E)-4-hydroxy-3-methylbut-2-enyl-diphosphate synthase (flavodoxin): reduced [flavodoxin] + 2-C-methyl-D-erythritol 2,4-cyclic diphosphate <=> oxidized [flavodoxin] + (2E)-4-hydroxy-3-methylbut-2-enyl diphosphate + H2O [generic compartment 1]. Genes: ispG

Group: Oxidoreductases: acting on CH or CH2 groups (EC 1.17)
